# Coenzyme metabolism > molybdenum cofactor biosynthesis > molybdopterin biosynthesis > molybdopterin synthase complex > sulfur carrier component CNX7

Organism: Prasinoderma coloniale
Source: MapMan bin assignment (PLAZA 5.0)

Genes assigned to this bin (1):
- PRCOL_00000441

Identifier: 7.1.2.2.2
Parent bin: Coenzyme metabolism > molybdenum cofactor biosynthesis > molybdopterin biosynthesis > molybdopterin synthase complex
